Reactions with no subsystem in Alistipes onderdonkii ERR1022461
Subsystem of AGORA2 Alistipes onderdonkii ERR1022461, a genome-scale metabolic model of Alistipes onderdonkii ERR1022461, version 2.01. It holds 7 reactions.

1. ATP synthase (four protons for one ATP), periplasmatic
   ADP [cytosol] + 4 proton [periplasm] + hydrogenphosphate [cytosol] => ATP [cytosol] + Water [cytosol] + 3 proton [cytosol]

2. cytochrome oxidase bd (menaquinol-8: 2 protons), periplasmatic
   2 proton [cytosol] + Menaquinol 8 [cytosol] + 0.5 O2 [cytosol] => Water [cytosol] + 2 proton [periplasm] + Menaquinone 8 [cytosol]

3. bio1
   0.0030965 10-Formyltetrahydrofolate + 0.0030965 2-Demethylmenaquinone 8 + 0.0030965 5-Methyltetrahydrofolate + 0.0030965 acyl carrier protein + 0.025011 Peptidoglycan polymer (n subunits) + 0.0030965 Adenosylcobalamin + 0.42793 L-alanine + 0.0030965 S-Adenosyl-L-methionine + 0.2467 L-arginine + 0.20083 L-asparagine + 0.20083 L-aspartate + 40.1102 ATP + 0.0030965 calcium(2+) + 0.0030965 Chloride + 0.010648 cardiolipin (tetraoctadecanoyl, n-C18:0) + 0.010648 cardiolipin (14-methyl-hexadecanoyl, anteiso-C17) + 0.010648 cardiolipin (15-methyl-hexadecanoyl, iso-C17) + 0.0030965 Coenzyme A + 0.0030965 Co2+ + 0.025011 core oligosaccharide lipid A + 0.084104 CTP + 0.0030965 Cu2+ + 0.076147 L-cysteine + 0.013382 dATP + 0.018657 dCTP + 0.018657 dGTP + DNA replication + 0.02504 dTDP-L-rhamnose + 0.013382 dTTP + 0.0030965 Flavin adenine dinucleotide oxidized + 0.0030965 Fe2+ + 0.0030965 Fe3+ + 0.21909 L-glutamine + 0.21909 L-glutamate + 0.50987 Glycine + 0.0030965 Reduced glutathione + 0.13541 GTP + 35.5403 Water + 0.079264 L-histidine + 0.2418 L-isoleucine + 0.0030965 potassium + 0.02504 KDO(2)-lipid IV(A) with laurate + 0.37539 L-leucine + 0.28544 L-lysine + 0.1278 L-methionine + 0.0030965 magnesium + 0.0030965 Mn2+ + 0.0030965 Menaquinone 8 + 0.0030965 Nicotinamide adenine dinucleotide + 0.0030965 Nicotinamide adenine dinucleotide phosphate + 0.010648 phosphatidylethanolamine (dioctadecanoyl, n-C18:0) + 0.010648 Phosphatidylethanolamine (14-methyl-hexadecanoyl, anteiso-C17) + 0.010648 Phosphatidylethanolamine (15-methyl-hexadecanoyl, iso-C17) + 0.010648 Phosphatidylglycerol (dioctadecanoyl, n-C18:0) + 0.010648 Phosphatidylglycerol (14-methyl-hexadecanoyl, anteiso-C17) + 0.010648 Phosphatidylglycerol (15-methyl-hexadecanoyl, iso-C17) + 0.15452 L-phenylalanine + 0.0030965 Protoheme + 0.18435 L-proline + Protein biosynthesis + 0.0030965 Putrescine + 0.0030965 Pyridoxal 5-phosphate + 0.0030965 Ubiquinone-8 + 0.0030965 Riboflavin + RNA transcription + 0.17946 L-serine + 0.0030965 Siroheme + 0.0030965 sulfate + 0.0030965 Spermidine + 0.0030965 5,6,7,8-Tetrahydrofolate + 0.0030965 Thiamine diphosphate + 0.21107 L-threonine + 0.047202 L-tryptophan + 0.12068 L-tyrosine + 0.025011 Undecaprenyl diphosphate + 0.090832 UTP + 0.35223 L-valine + 0.0030965 Zinc => 0.025011 Peptidoglycan polymer (n-1 subunits) + 40 ADP + 0.0030965 apoprotein + Produced biomass + 0.0030965 Cobinamide + 0.0030965 5,6-Dimethylbenzimidazole + 40 proton + 39.9969 hydrogenphosphate + 0.48459 Diphosphate  (cytosol)

4. cytochrome oxidase bd (ubiquinol-8: 2 protons), periplasmatic
   2 proton [cytosol] + 0.5 O2 [cytosol] + Ubiquinol-8 [cytosol] => Water [cytosol] + 2 proton [periplasm] + Ubiquinone-8 [cytosol]

5. hydrogenase (ubiquinone-8: 2 protons), periplasmatic
   Hydrogen [cytosol] + 2 proton [cytosol] + Ubiquinone-8 [cytosol] => 2 proton [periplasm] + Ubiquinol-8 [cytosol]

6. NADH dehydrogenase (ubiquinone-8 & 3.5 protons), periplasmatic
   4.5 proton [cytosol] + Nicotinamide adenine dinucleotide - reduced [cytosol] + Ubiquinone-8 [cytosol] => 3.5 proton [periplasm] + Nicotinamide adenine dinucleotide [cytosol] + Ubiquinol-8 [cytosol]

7. Nitrate reductase (Ubiquinol-8), periplasmatic
   2 proton [cytosol] + Nitrate [cytosol] + Ubiquinol-8 [cytosol] => Water [cytosol] + 2 proton [periplasm] + Nitrite [cytosol] + Ubiquinone-8 [cytosol]